Organism: Ficus carica

Inferred computationally, by protein orthology, from the curated rice pathway; names of forms and residue numbers follow that pathway's proteins.

Steps (the source gives no order; links and order are inferred where one step's product is used by another):

Step 1: glycolate+O2 -> glyoxylate+H2O2
Equation: glycolate => glyoxylate
Compartment: peroxisomal matrix
Catalysed by: GLO, (S)-2-hydroxy-acid oxidase activity (EC 1.1.3.15)
Where:
  GLO = any of FCD_00020070, Homologues of Glycolate oxidase
  Homologues of Glycolate oxidase = any of FCD_00005713, FCD_00005714, FCD_00005742
Followed by: step 4, step 2

Step 2: serine+glyoxylate -> glycine+hydroxypyruvate
Equation: L-Ser + glyoxylate => hydroxypyruvate + Gly
Compartment: peroxisomal matrix
Catalysed by: FCD_00019197, L-serine:glyoxylate transaminase activity (EC 2.6.1.45)
Where:
  L-Ser = L-serine
  hydroxypyruvate = 3-hydroxypyruvic acid
  Gly = glycine
Followed by: step 3

Step 3: hydroxypyruvate+NADH -> glycerate+NAD+
Equation: hydroxypyruvate + NADH => glycerate + NAD+
Compartment: peroxisomal matrix
Catalysed by: FCD_00007063, hydroxypyruvate reductase (NADH) activity (EC 1.1.1.29)
Where:
  glycerate = D-glyceric acid

Step 4: glyoxylate+glutamate -> glycine+alpha-ketoglutarate
Equation: L-Glu + glyoxylate => Gly + 2OG
Compartment: peroxisomal matrix
Catalysed by: FCD_00002768, glycine:2-oxoglutarate transaminase activity (EC 2.6.1.4)
Where:
  L-Glu = L-glutamic acid
  2OG = 2-oxoglutarate(2-)

Step 5: D-ribulose-1,5-bisphosphate+O2 -> 2-phosphoglycolate+3-phosphoglycerate
Equation: D-ribulose-1,5-bisphosphate + O2 => 2-phosphoglycolate + 3PG
Compartment: chloroplast
Catalysed by: RuBisCO, ribulose-bisphosphate carboxylase activity (EC 4.1.1.39)
Where:
  D-ribulose-1,5-bisphosphate = D-ribose 1,5-bisphosphate
  2-phosphoglycolate = 2-phosphoglycolic acid
  3PG = 3-phosphonato-D-glycerate(3-)
  RuBisCO = complex of rbcS, Ghost homologue of rbcL
  rbcS = any of FCD_00018774, FCD_00024964
Followed by: step 6

Step 6: 2-phosphoglycolate+H2O -> glycolate+phosphate
Equation: 2-phosphoglycolate + H2O => glycolate + phosphate
Compartment: chloroplast
Catalysed by: FCD_00005824, phosphoglycolate phosphatase activity (EC 3.1.3.18)
Where:
  glycolate = glycolic acid

Step 7: glycine+5,10-CH2-THF -> serine+THF
Equation: Gly + 5,10-methylene-THF => L-Ser + THF
Compartment: mitochondrial matrix
Where:
  5,10-methylene-THF = (6R)-5,10-methylenetetrahydrofolate(2-)
  THF = (6S)-5,6,7,8-tetrahydrofolate(2-)
Followed by: step 8

Step 8: glycine+NAD+THF -> 5,10-ch2-THF+CO2+NH3+NADH
Equation: Gly + NAD+ + THF => 5,10-methylene-THF + CO2 + NADH + NH3
Compartment: mitochondrial matrix
Catalysed by: GDC, glycine dehydrogenase (decarboxylating) activity (EC 1.4.4.2)
Where:
  GDC = complex of GDC-H, FCD_00029397, FCD_00003716, FCD_00006418
  GDC-H = any of FCD_00005092, FCD_00027239
Followed by: step 7

Step 9: glycerate+ATP -> 3-phosphoglycerate+ADP
Equation: glycerate + ATP => ADP + 3PG
Compartment: chloroplast

Participating genes (15): FCD_00002768, FCD_00003716, FCD_00005092, FCD_00005713, FCD_00005714, FCD_00005742, FCD_00005824, FCD_00006418, FCD_00007063, FCD_00018774, FCD_00019197, FCD_00020070, FCD_00024964, FCD_00027239, FCD_00029397

These steps make up the pathway: Photorespiration
Plant Reactome R-FCR-1119312; GO: photorespiration (GO:0009853)

Parent pathway: Metabolism and regulation